Protoporphyrin-IX biosynthesis in Actinomyces radicidentis

Class: Porphyrin-containing compound metabolism. Proteins placed by automatic annotation (unreviewed entries).

Sub-pathway: 5-aminolevulinate from L-glutamyl-tRNA(Glu)
Step 2 of 2: glutamate-1-semialdehyde 2,1-aminomutase (EC 5.4.3.8). Genes: hemL (AXF14_05385, A0A0X8JE23)
  (S)-4-amino-5-oxopentanoate = 5-aminolevulinate [RHEA:14265]

Sub-pathway: coproporphyrinogen-III from 5-aminolevulinate
Step 1 of 4: porphobilinogen synthase (EC 4.2.1.24). Genes: AXF14_05390 (A0A0X8JE21)
  2 5-aminolevulinate = porphobilinogen + 2 H2O + H(+) [RHEA:24064]
Step 4 of 4: uroporphyrinogen decarboxylase (EC 4.1.1.37). Genes: hemE (AXF14_05410, A0A0X8JE18)
  uroporphyrinogen III + 4 H(+) = coproporphyrinogen III + 4 CO2 [RHEA:19865]
